Organism: Phyllostachys edulis
Source: MapMan bin assignment (PLAZA 5.0)

Genes assigned to this bin (1):
- PH02Gene48433

MapMan bin: RNA biosynthesis > RNA polymerase I-dependent transcription > transcription termination factor (TTF1)
Identifier: 15.2.6
Parent bin: RNA biosynthesis > RNA polymerase I-dependent transcription
